MapMan bin: Vesicle trafficking > post-Golgi trafficking > target membrane fusion > membrane fusion complexes > Qc-type SNARE components > SYP7-group component
Species: Oryza sativa Kitaake
Database: MapMan bin assignment (PLAZA 5.0)
Identifier: 22.3.5.1.4.3
Parent bin: Vesicle trafficking > post-Golgi trafficking > target membrane fusion > membrane fusion complexes > Qc-type SNARE components

Genes assigned to this bin (3):
- OsKitaake01g282000
- OsKitaake05g255100
- OsKitaake09g070200
